Proline degradation in Brachybacterium faecium DSM 4810

Genome GCF_000023405.1 (Actinomycetota); 2 of 2 orthologous groups present.

- AdhE, Succinate-semialdehyde dehydrogenase (COG1012; EC 1.2.1.16): BFAE_RS01250 (WP_012803909.1, 481 aa), BFAE_RS07645 (WP_012805147.1, 458 aa), BFAE_RS08660 (WP_174265956.1, 1154 aa), BFAE_RS11170 (WP_015776258.1, 493 aa), BFAE_RS13590 (WP_015776710.1, 489 aa), BFAE_RS14200 (WP_015776830.1, 507 aa), BFAE_RS15695 (WP_015777126.1, 491 aa)
- PutA, Proline dehydrogenase (COG0506; EC 1.5.5.2): BFAE_RS08660 (WP_174265956.1, 1154 aa)
